# RNA processing > organelle machinery > ribonuclease activities > endoribonuclease (MNU)

Organism: Oryza alta
Source: MapMan bin assignment (PLAZA 5.0)

Genes assigned to this bin (3):
- GWHGAZTO062776
- GWHGAZTO013834
- GWHGAZTO010616

Identifier: 16.11.1.7
Parent bin: RNA processing > organelle machinery > ribonuclease activities
